EMBL GEMs Thermus brockianus GE 1: genome-scale metabolic model of Thermus brockianus GE 1
Built automatically with CarveMe from the RefSeq genome (Machado et al. 2018, PMID 30192979).

The model has 1280 reactions, 949 metabolites and 574 genes. Metabolites by compartment: cytosol 733, periplasm 117, extracellular space 99.
The model file names no subsystems; reactions are grouped by the subsystem or pathway that their identifiers have in BiGG, VMH, KEGG or MetaCyc, so a group may be only a fragment of its pathway.

Subsystems (reactions, genes):
- Cofactor and Prosthetic Group Biosynthesis: 106, 81
- Exchange and demand reactions: 105, 0
- Glycerophospholipid metabolism: 101, 14
- Cell Envelope Biosynthesis: 100, 25
- Nucleotide Salvage Pathway: 88, 46
- Transport, Inner Membrane: 73, 30
- Alternate Carbon Metabolism: 71, 57
- Membrane Lipid Metabolism: 49, 18
- Transport: 46, 36
- Inorganic Ion Transport and Metabolism: 39, 20
- Arginine and proline metabolism: 29, 31
- Transport, Outer Membrane Porin: 27, 1
- Transport, extracellular: 24, 11
- Reactions with no subsystem: 23, 15
- Purine and Pyrimidine Biosynthesis: 22, 20
- Tyrosine, Tryptophan, and Phenylalanine Metabolism: 20, 19
- Glycolysis / Gluconeogenesis: 18, 30
- Valine, leucine, and isoleucine metabolism: 17, 13
- Methionine Metabolism: 16, 8
- Citric Acid Cycle: 12, 18
- Vitamins and Cofactor Biosynthesis: 11, 10
- Amino Acid Metabolism: 10, 10
- Cysteine Metabolism: 10, 8
- Threonine and Lysine Metabolism: 10, 9
- Pentose phosphate pathway: 10, 8
- Amino acids and related molecules: 9, 7
- Histidine metabolism: 9, 11
- Oxidative Phosphorylation: 9, 15
- Transport, Outer Membrane: 8, 1
- Nucleotides and nucleic acids: 8, 4
- Glycine and Serine Metabolism: 8, 9
- Folate Metabolism: 8, 7
- Valine, leucine and isoleucine degradation: 7, 7
- Lipids: 6, 5
- Pyruvate metabolism: 6, 6
- Carbohydrates and related molecules: 6, 4
- Lysine metabolism: 6, 4
- 4 hydroxyphenylacetate catabolism: 5, 4
- Alanine and Aspartate Metabolism: 5, 4
- Pyrimidine metabolism: 5, 4
- Glyoxylate and dicarboxylate metabolism: 5, 5
- Anaplerotic Reactions: 5, 7
- NAD Metabolism: 5, 4
- Aromatic Compounds Degradation, Toluene Pathway: 4, 3
- Galactose metabolism: 4, 2
- Central Metabolism: 4, 4
- Aromatic Compounds Degradation, B Ketoadipate pathway: 3, 3
- Fatty Acid Degradation: 3, 4
- Riboflavin metabolism: 3, 2
- Propanoate metabolism: 3, 3
- Nucleotide Metabolism: 3, 3
- Murein Recycling: 3, 6
- TCA cycle: 3, 4
- Membrane bioenergetics: 3, 1
- Purine metabolism: 3, 3
- Folate biosynthesis: 3, 2
- Fatty acid activation: 3, 2
- Energy Metabolism: 3, 2
- Glutamate metabolism: 3, 3
- Nitrogen metabolism: 3, 2
- Methylglyoxal Metabolism: 3, 3
- Mannan Metabolism: 3, 1
- Murein Biosynthesis: 3, 2
- Coenzymes and prosthetic groups: 3, 2
- Aromatic Compound degradation: 3, 2
- Glycolysis: 2, 2
- Tyrosine metabolism: 2, 1
- Nucleotides: 2, 2
- Sulfur metabolism: 2, 1
- Butanoate metabolism: 2, 1
- Secondary transporters: 2, 1
- Fructose and mannose metabolism: 2, 1
- Mannitol Metabolism: 2, 1
- Biomass and maintenance functions: 2, 2
- Gluconeogenesis: 2, 2
- Pentose and glucuronate interconversions: 2, 1
- Benzoate degradation: 1, 1
- Aminosugars metabolism: 1, 0
- Pyruvate Met: 1, 1
- Thiamine metabolism: 1, 1
- IMP Biosynthesis: 1, 2
- Redox Metabolism: 1, 2
- Other Amino Acid Metabolism: 1, 1
- UTP/CTP de novo Synthesis: 1, 1
- Wood Ljungadhl Pathway: 1, 1
- Phosphate and sulfur: 1, 0
- Respiratory chain: 1, 0
- Glycerolipid metabolism: 1, 1
- Calvin cycle/Pentose phosphate pathway: 1, 0
- Glycine, serine, alanine, and threonine metabolism: 1, 0
- Citrate cycle (TCA cycle): 1, 1
- Starch and sucrose metabolism: 1, 1
- Polyprenyl Metabolism: 1, 1
- Terpenoid backbone biosynthesis: 1, 1
- 1 2 Propanediol Catabolism: 1, 1
- Inositol Metabolism: 1, 1
- Nicotinate and nicotinamide metabolism: 1, 1
- Other: 1, 0
- Glycine, serine and threonine metabolism: 1, 4
- Photorespiration/Glyoxylate Degredation: 1, 1
- Aromatic Acid Breakdown: 1, 1
- Respiration: 1, 1
- ATP-driven transport: 1, 3
- Alanine, aspartate and glutamate metabolism: 1, 1
- SUCC transport: 1, 1
- Cofactor and Prosthetic Group Metabolism: 1, 4
- Tryptophan metabolism: 1, 2
- Aminosugar metabolism: 1, 1

Biomass reaction Biomass reaction: 0.000215957 10-Formyltetrahydrofolate + 0.497466 L-Alanine + 0.000215957 S-Adenosyl-L-methionine + 0.286451 L-Arginine + 0.233442 L-Asparagine + 0.233442 L-Aspartate + 52.4155 ATP + 0.00504062 Calcium + 0.00504062 Chloride + 0.000557809 Coenzyme A + 9.68419e-05 Co2+ + 0.129292 CTP + 0.000686609 Cu2+ + 0.0886878 L-Cysteine + 0.0253397 DATP + 0.0261638 DCTP + 0.0261638 DGTP + 0.0253397 DTTP + 0.000215957 Flavin adenine dinucleotide oxidized + 0.00650293 Fe2+ + 0.00756142 Fe3+ + 0.254849 L-Glutamine + 0.254849 L-Glutamate + 0.59329 Glycine + 0.208303 GTP + 47.0666 H2O + 0.0917461 L-Histidine + 0.281354 L-Isoleucine + 0.189029 Potassium + 0.436303 L-Leucine + 0.332324 L-Lysine + 0.148832 L-Methionine + 0.00840103 Magnesium + 0.000215957 5,10-Methylenetetrahydrofolate + 0.000669178 Mn2+ + 9.68419e-05 Menaquinol 8 + 0.00177318 Nicotinamide adenine dinucleotide + 0.000432883 Nicotinamide adenine dinucleotide phosphate + 0.179414 L-Phenylalanine + 0.214074 L-Proline + 0.000215957 Pyridoxal 5'-phosphate + 0.000215957 Riboflavin + 0.208977 L-Serine + 0.004201 Sulfate + 0.000215957 5,6,7,8-Tetrahydrofolate + 0.000215957 Thiamine diphosphate + 0.245675 L-Threonine + 0.0550478 L-Tryptophan + 0.133541 L-Tyrosine + 0.0968419 Undecaprenyl-diphospho-N-acetylmuramoyl-(N-acetylglucosamine)-L-ala-D-glu-meso-2,6-diaminopimeloyl-D-ala-D-ala + 0.139553 UTP + 0.409798 L-Valine + 0.000330231 Zinc => 52.2462 ADP + 52.2462 H+ + 52.242 Phosphate + 0.749462 Diphosphate